DNA replication in Halodesulfovibrio spirochaetisodalis

Class: Genetic information processing. Proteins placed by automatic annotation (unreviewed entries).

Member: ribonucleoside-diphosphate reductase (EC 1.17.4.1). Genes: SP90_15925 (A0A1B7X8W8)
  a 2'-deoxyribonucleoside 5'-diphosphate + [thioredoxin]-disulfide + H2O = a ribonucleoside 5'-diphosphate + [thioredoxin]-dithiol [RHEA:23252]
